Secondary metabolism > terpenoids > cycloartenol biosynthesis > cycloartenol synthase
Tarenaya hassleriana, MapMan bin assignment (PLAZA 5.0)

Identifier: 9.1.5.3
Parent bin: Secondary metabolism > terpenoids > cycloartenol biosynthesis

Genes assigned to this bin (1):
- THA.LOC104815309
